Pentose and glucuronate interconversion in Glacieibacterium frigidum

Class: Carbohydrate metabolism. Proteins placed by automatic annotation (unreviewed entries).

Member: glucuronate isomerase (EC 5.3.1.12). Genes: uxaC (FMM06_00530, A0A552UET2)
  D-glucuronate = D-fructuronate [RHEA:13049]
Member: mannonate dehydratase (EC 4.2.1.8). Genes: FMM06_03890 (A0A552UJN2)
  D-mannonate = 2-dehydro-3-deoxy-D-gluconate + H2O [RHEA:20097]
